Organism: Pseudozobellia thermophila. Proteins placed by automatic annotation (unreviewed entries).

Sub-pathway: N(2)-acetyl-L-ornithine from L-glutamate
Step 2 of 4: acetylglutamate kinase (EC 2.7.2.8). Genes: argB (SAMN04488513_101935, A0A1M6D046)
  N-acetyl-L-glutamate + ATP = N-acetyl-L-glutamyl 5-phosphate + ADP [RHEA:14629]
Step 3 of 4: N-acetyl-gamma-glutamyl-phosphate reductase (EC 1.2.1.38). Genes: argC (SAMN04488513_101942, A0A1M6D0J7)
  N-acetyl-L-glutamate 5-semialdehyde + phosphate + NADP(+) = N-acetyl-L-glutamyl 5-phosphate + NADPH + H(+) [RHEA:21588]

Sub-pathway: carbamoyl phosphate from bicarbonate
Step 1 of 1: carbamoyl-phosphate synthase (glutamine-hydrolyzing) (EC 6.3.5.5). Genes: carA (SAMN04488513_10899, A0A1M6LY77)
  hydrogencarbonate + L-glutamine + 2 ATP + H2O = carbamoyl phosphate + L-glutamate + 2 ADP + phosphate + 2 H(+) [RHEA:18633]
  L-glutamine + H2O = L-glutamate + NH4(+) [RHEA:15889]

Sub-pathway: L-arginine from L-ornithine and carbamoyl phosphate
Step 3 of 3: argininosuccinate lyase (EC 4.3.2.1). Genes: argH (SAMN04488513_101933, A0A1M6CZM6)
  2-(N(omega)-L-arginino)succinate = fumarate + L-arginine [RHEA:24020]

Not placed at a step:
Member: N-succinylornithine carbamoyltransferase (EC 2.1.3.11). Genes: argF' (SAMN04488513_101937, A0A1M6D049)
  N(2)-succinyl-L-ornithine + carbamoyl phosphate = N(2)-succinyl-L-citrulline + phosphate + H(+) [RHEA:25884]
Other members. Genes: SAMN04488513_101943 (A0A1M6D131)

Pathway: L-arginine biosynthesis (amino-acid biosynthesis) in Pseudozobellia thermophila.
